Pectin degradation in Luteimonas viscosa

Class: Glycan metabolism. Proteins placed by automatic annotation (unreviewed entries).

Sub-pathway: 2-dehydro-3-deoxy-D-gluconate from pectin
Step 4 of 5: 5-dehydro-4-deoxy-D-glucuronate isomerase (EC 5.3.1.17). Genes: kduI (FZO89_06790, A0A5D4XSM9)
  5-dehydro-4-deoxy-D-glucuronate = 3-deoxy-D-glycero-2,5-hexodiulosonate [RHEA:23896]
